A KEGG organism pathway
Organism: Rosistilla ulvae (Prokaryotes > Bacteria > Planctomycetota > Rosistilla)
Projected from a reference pathway through KEGG orthologs, so not all of it need apply to this organism.

Reactions
- Benzoyl phosphate => Benzoate. Benzoyl phosphate + H2O <=> Benzoate + Orthophosphate (R01421, EC 3.6.1.7). Catalysed by acylphosphatase: acyP (EC9_42950).
- Phenol => 4-Hydroxybenzoate. 4-Hydroxybenzoate <=> Phenol + CO2 (R01238, EC 4.1.1.61). Catalysed by flavin prenyltransferase: EC9_39590.

Name of this pathway: Aminobenzoate degradation - Rosistilla ulvae
KEGG pathway ruv00627
Class: Metabolism > Xenobiotics biodegradation and metabolism
